Organism: Magnolia biondii
Source: MapMan bin assignment (PLAZA 5.0)

Genes assigned to this bin (3):
- MBI05_g09168_MAGBIO
- MBI18_g37407_MAGBIO
- MBI19_g27934_MAGBIO

MapMan bin: Cell cycle organisation > cytokinesis > endoplasmic reticulum (ER) reorganisation > ER body formation factor (NAIP)
Identifier: 13.4.5.4
Parent bin: Cell cycle organisation > cytokinesis > endoplasmic reticulum (ER) reorganisation
